Organism: Marinobacter orientalis. Proteins placed by automatic annotation (unreviewed entries).

Sub-pathway: 3-deoxy-D-manno-octulosonate from D-ribulose 5-phosphate
Step 2 of 3: 3-deoxy-8-phosphooctulonate synthase (EC 2.5.1.55). Genes: kdsA (HIU99_17620, A0A7Y0RFS6)
  D-arabinose 5-phosphate + phosphoenolpyruvate + H2O = 3-deoxy-alpha-D-manno-2-octulosonate-8-phosphate + phosphate [RHEA:14053]

Pathway: 3-deoxy-D-manno-octulosonate biosynthesis (carbohydrate biosynthesis) in Marinobacter orientalis.
